Signaling Pathways

Organism: Schizosaccharomyces pombe
Source: Reactome R-SPO-162582

Inferred computationally, by protein orthology, from the curated human pathway; names of forms and residue numbers follow that pathway's proteins.

References, PMID: 19379690, 15450248, 16939974, 11742412, 15863030, 19619488, 19762341, 21781017, 19935667, 17084981, 18043707, 19648010, 19458711, 18483217, 17496910, 16260143, 15520807, 19536106, 17604717, 21252999

Contains the pathways:
- Signaling by TGFB family members
- Signaling by GPCR
- MAPK family signaling cascades
- MTOR signalling
- Signaling by Receptor Tyrosine Kinases
- Signaling by Nuclear Receptors
- Signaling by WNT
- Intracellular signaling by second messengers
- Signaling by Hedgehog
- Signaling by Rho GTPases, Miro GTPases and RHOBTB3

Members (sub-pathways included) (200): SPAC1565.02c, SPAC19G12.09, SPAC23A1.17, SPAC26F1.07, SPAC6B12.03c, SPAC6F12.06, SPAC8E11.04c, SPAC922.07c, SPAC9E9.09c, SPAC9G1.08c, SPAC9G1.10c, SPBC106.03, SPBC1348.10c, SPBC1539.07c, SPBC17D1.07c, SPBC19C2.10, SPBC354.09c, SPBC776.07, SPBC800.10c, SPBC8E4.04, SPCC13B11.04c, act1, act2, ain1, amk2, arc1, arc2, arc3, arc4, arc5, arp2, arp9, bit61, cbs2, ccr1, cdc25, cdc37, cdc4, cdc42, cdc8, cdk9, cgs1, chc1, clp1, cpp1, cps3, crs1, csh3, cwp1, cyr1, dbp2, dld1, dpp1, fep1, fil1, fkh1, gaf1, gcn5, gef1, gef2, gem1, gpa1, gpa2, gtr1, gtr2, hse1, its3, kin1, klp8, krp1, ksg1, lat1, lcb4, lsc1, maf1, map1, mei4, mgl1, mid1, mug137, myo2, myo3, myo51, myo52, paa1, par1, par2, pbr1, pch1, pck1, pck2, pda1, pdb1, pik3, pin1, pka1, pkp1, plb1, plb2, plb3, plb4, plb5, pld1, pmp1, pop3, ppa1, ppa2, ppk16, ppk2, ppk25, ppk9, psk1, pub1, pub2, pub3, rad24, rad25, ras1, rem1, rga2, rga3, rga4, rga5, rga6, rga7, rgs1, rhb1, rho1, rho2, rho3, rho4, rho5, rlc1, rmt1, rmt3, rng2, rpb1, rpb10, rpb11, rpb2, rpb3, rpb4, rpb5, rpb6, rpb7, rpb8, rpb9, rpc10, rps602, rsd1, scd2, sce3, sck1, sck2, sec9, sep1, shk1, shk2, sin1, sly1, snx3, spm1, ssp2, ste20, sti1, sty1, swo1, tbp1, tfg1, tfg2, tif471, tim54, toa1, toa2, tor2, trm734, tsc1, tsc2, txl1, ucp10, ucp8, vma1, vma10, vma13, vma16, vma2, vma3, vma4, vma5, vma6, vma7, vma8, vma9, vph1, vps15, vps26, vps29, vps35, xpo1, ypt7